Organism: Mus musculus (translated from human by orthology)
Evidence: text mining, prediction, high-throughput screens or automatic expansion of pathway diagrams; not curated as such by hand

Text-mined or predicted regulation:
- Transcription factors without a cited paper, each regulates transcription of [this gene product]: Foxa1, Foxa2 [ENCODE-proximal]

Target: Cd302
Identifier: Q9DCG2
Protein name: CD302 antigen